RNA biosynthesis > DNA-dependent RNA polymerase (Pol) complexes > Pol II catalytic components > subunit 1
Secale cereale, MapMan bin assignment (PLAZA 5.0)

Identifier: 15.1.2.1
Parent bin: RNA biosynthesis > DNA-dependent RNA polymerase (Pol) complexes > Pol II catalytic components

Genes assigned to this bin (7):
- GWHGASIY010533
- GWHGASIY012216
- GWHGASIY012221
- GWHGASIY020950
- GWHGASIY029575
- GWHGASIY039344
- GWHGASIY043436
